Organism: Nicotiana attenuata

Inferred computationally, by protein orthology, from the curated rice pathway; names of forms and residue numbers follow that pathway's proteins.

Steps in order:

1. 9-cis-epoxycarotenoid dioxygenase
Reaction: 9'-cis-neoxanthin [plastid] + O2 [plastid] -> C25-allenic-apo-aldehyde [plastid] + xanthoxin [cytosol]
Enzyme or catalyst: Homologues of 9-cis-epoxycarotenoid dioxygenase (LOC_Os03g44380) [plastid], 9-cis-epoxycarotenoid dioxygenase activity (EC 1.13.11.51)
Where:
  C25-allenic-apo-aldehyde = (3S,5R,6R)-3,5-dihydroxy-6,7-didehydro-5,6-dihydro-12'-apo-beta-caroten-12'-al
  xanthoxin = 2-cis,4-trans-xanthoxin
  Homologues of 9-cis-epoxycarotenoid dioxygenase (LOC_Os03g44380) = any of NCED1, LOC109243862, NCED3_1
Next: step 2

2. Xanthoxin dehydrogenase
Reaction: NAD+ + xanthoxin -> H+ + NADH + abscisic aldehyde
Compartment: cytosol
Enzyme or catalyst: Homologues of xanthoxin dehydrogenase (LOC_Os03g59610), oxidoreductase activity (EC 1)
Where:
  Homologues of xanthoxin dehydrogenase (LOC_Os03g59610) = any of ABA2_0, ABA2_2
Next: step 3

3. Abscisic-aldehyde oxidase
Reaction: H2O + O2 + abscisic aldehyde -> ABA + H2O2
Compartment: cytosol
Enzyme or catalyst: Homologues of abscisic aldehyde oxidase (LOC_Os03g57680), aldehyde oxidase activity (EC 1.2.3.1)
Where:
  ABA = (+)-abscisate
  Homologues of abscisic aldehyde oxidase (LOC_Os03g57680) = any of AAO3_0, LOC109216196, A4A49_05587

Genes (8): A4A49_05587, AAO3_0, ABA2_0, ABA2_2, LOC109216196, LOC109243862, NCED1, NCED3_1

Pathway: Abscisic acid biosynthesis
Plant Reactome R-NAT-1119374; GO: abscisic acid biosynthetic process (GO:0009688)

Part of: ABA biosynthesis and mediated signaling; Abscisic acid homeostasis